One subsystem of 9646 (GEMsforTrophicLevels), a genome-scale metabolic model of Ailuropoda melanoleuca: 135 reactions and 87 genes.

reaction | equation | compartment | EC | gene rule | PMID
HMR_0931 | arachidonate + H+ + NADPH + O2 → 7-HETE + H2O + NADP+ | cytosol | 1.14.14.1 | LOC100471717 or CYP2J2 or CYP2U1 or CYP2E1 or ENSAMEG00000004376 or LOC100471407 or LOC100472774 or LOC100473028 or CYP19A1 or CYP2D6 or CYP2S1 or LOC100464347 or LOC100464844 or LOC100465345 or CYP4B1 or LOC100465091 or ENSAMEG00000026870 or CYP1B1 | -
HMR_0932 | arachidonate + H+ + NADPH + O2 → 8-HETE + H2O + NADP+ | cytosol | 1.14.14.1 | LOC100471717 or CYP2J2 or CYP2U1 or CYP2E1 or ENSAMEG00000004376 or LOC100471407 or LOC100472774 or LOC100473028 or CYP19A1 or CYP2D6 or CYP2S1 or LOC100464347 or LOC100464844 or LOC100465345 or CYP4B1 or LOC100465091 or ENSAMEG00000026870 or CYP1B1 | -
HMR_0933 | arachidonate + H+ + NADPH + O2 → 9-HETE + H2O + NADP+ | cytosol | 1.14.14.1 | LOC100471717 or CYP2J2 or CYP2U1 or CYP2E1 or ENSAMEG00000004376 or LOC100471407 or LOC100472774 or LOC100473028 or CYP19A1 or CYP2D6 or CYP2S1 or LOC100464347 or LOC100464844 or LOC100465345 or CYP4B1 or LOC100465091 or ENSAMEG00000026870 or CYP1B1 | -
HMR_0934 | arachidonate + H+ + NADPH + O2 → 10-HETE + H2O + NADP+ | cytosol | 1.14.14.1 | LOC100471717 or CYP2J2 or CYP2U1 or CYP2E1 or ENSAMEG00000004376 or LOC100471407 or LOC100472774 or LOC100473028 or CYP19A1 or CYP2D6 or CYP2S1 or LOC100464347 or LOC100464844 or LOC100465345 or CYP4B1 or LOC100465091 or ENSAMEG00000026870 or CYP1B1 | -
HMR_0935 | arachidonate + H+ + NADPH + O2 → 11-HETE + H2O + NADP+ | cytosol | 1.14.14.1 | LOC100471717 or CYP2J2 or CYP2U1 or CYP2E1 or ENSAMEG00000004376 or LOC100471407 or LOC100472774 or LOC100473028 or CYP19A1 or CYP2D6 or CYP2S1 or LOC100464347 or LOC100464844 or LOC100465345 or CYP4B1 or LOC100465091 or ENSAMEG00000026870 or CYP1B1 | -
HMR_0936 | arachidonate + H+ + NADPH + O2 → 13-HETE + H2O + NADP+ | cytosol | 1.14.14.1 | LOC100471717 or CYP2J2 or CYP2U1 or CYP2E1 or ENSAMEG00000004376 or LOC100471407 or LOC100472774 or LOC100473028 or CYP19A1 or CYP2D6 or CYP2S1 or LOC100464347 or LOC100464844 or LOC100465345 or CYP4B1 or LOC100465091 or ENSAMEG00000026870 or CYP1B1 | -
HMR_0937 | arachidonate + H+ + NADPH + O2 → 16(R)-HETE + H2O + NADP+ | cytosol | 1.14.14.1 | LOC100471717 or CYP2J2 or CYP2U1 or CYP2E1 or ENSAMEG00000004376 or LOC100471407 or LOC100472774 or LOC100473028 or CYP19A1 or CYP2D6 or CYP2S1 or LOC100464347 or LOC100464844 or LOC100465345 or CYP4B1 or LOC100465091 or ENSAMEG00000026870 or CYP1B1 | -
HMR_0938 | arachidonate + H+ + NADPH + O2 → 17-HETE + H2O + NADP+ | cytosol | 1.14.14.1 | LOC100471717 or CYP2J2 or CYP2U1 or CYP2E1 or ENSAMEG00000004376 or LOC100471407 or LOC100472774 or LOC100473028 or CYP19A1 or CYP2D6 or CYP2S1 or LOC100464347 or LOC100464844 or LOC100465345 or CYP4B1 or LOC100465091 or ENSAMEG00000026870 or CYP1B1 | -
HMR_0939 | arachidonate + H+ + NADPH + O2 → 18-HETE + H2O + NADP+ | cytosol | 1.14.14.1 | LOC100471717 or CYP2J2 or CYP2U1 or CYP2E1 or ENSAMEG00000004376 or LOC100471407 or LOC100472774 or LOC100473028 or CYP19A1 or CYP2D6 or CYP2S1 or LOC100464347 or LOC100464844 or LOC100465345 or CYP4B1 or LOC100465091 or ENSAMEG00000026870 or CYP1B1 | -
HMR_0940 | arachidonate + H+ + NADPH + O2 → 19(S)-HETE + H2O + NADP+ | cytosol | 1.14.14.1 | LOC100471717 or CYP2J2 or CYP2U1 or CYP2E1 or ENSAMEG00000004376 or LOC100471407 or LOC100472774 or LOC100473028 or CYP19A1 or CYP2D6 or CYP2S1 or LOC100464347 or LOC100464844 or LOC100465345 or CYP4B1 or LOC100465091 or ENSAMEG00000026870 or CYP1B1 | -
Unspecific Monooxygenase | arachidonate + H+ + NADPH + O2 → 5,6-EET + H2O + NADP+ | cytosol | 1.14.14.1 | LOC100471717 or CYP2J2 or CYP2U1 or CYP2E1 or ENSAMEG00000004376 or LOC100471407 or LOC100472774 or LOC100473028 or CYP19A1 or CYP2D6 or CYP2S1 or LOC100464347 or LOC100464844 or LOC100465345 or CYP4B1 or LOC100465091 or ENSAMEG00000026870 or CYP1B1 | -
HMR_0945 | 5,6-EET + H2O → 5,6-DHET | cytosol | 3.3.2.9, 3.3.2.10 | EPHX2 or EPHX1 | -
HMR_0943 | arachidonate + FADH2 + O2 → 5,6-EET + FAD + H2O | cytosol | 1.14.14.1 | LOC100471717 or CYP2J2 or CYP2U1 or CYP2E1 or ENSAMEG00000004376 or LOC100471407 or LOC100472774 or LOC100473028 or CYP19A1 or CYP2D6 or CYP2S1 or LOC100464347 or LOC100464844 or LOC100465345 or CYP4B1 or LOC100465091 or ENSAMEG00000026870 or CYP1B1 | 8651708
HMR_0944 | arachidonate + FADH2 + O2 → 5,6-EET + FAD + H2O | endoplasmic reticulum | 1.14.14.1 | LOC100471717 or CYP2J2 or CYP2U1 or CYP2E1 or ENSAMEG00000004376 or LOC100471407 or LOC100472774 or LOC100473028 or CYP19A1 or CYP2D6 or CYP2S1 or LOC100464347 or LOC100464844 or LOC100465345 or CYP4B1 or LOC100465091 or ENSAMEG00000026870 or CYP1B1 | 8651708
Unspecific Monooxygenase | arachidonate + H+ + NADPH + O2 → 8,9-EET + H2O + NADP+ | cytosol | 1.14.14.1 | LOC100471717 or CYP2J2 or CYP2U1 or CYP2E1 or ENSAMEG00000004376 or LOC100471407 or LOC100472774 or LOC100473028 or CYP19A1 or CYP2D6 or CYP2S1 or LOC100464347 or LOC100464844 or LOC100465345 or CYP4B1 or LOC100465091 or ENSAMEG00000026870 or CYP1B1 | -
HMR_0949 | 8,9-EET + H2O → 8,9-DHET | cytosol | 3.3.2.9, 3.3.2.10 | EPHX2 or EPHX1 | -
HMR_0947 | arachidonate + FADH2 + O2 → 8,9-EET + FAD + H2O | cytosol | 1.14.14.1 | LOC100471717 or CYP2J2 or CYP2U1 or CYP2E1 or ENSAMEG00000004376 or LOC100471407 or LOC100472774 or LOC100473028 or CYP19A1 or CYP2D6 or CYP2S1 or LOC100464347 or LOC100464844 or LOC100465345 or CYP4B1 or LOC100465091 or ENSAMEG00000026870 or CYP1B1 | 8651708
HMR_0948 | arachidonate + FADH2 + O2 → 8,9-EET + FAD + H2O | endoplasmic reticulum | 1.14.14.1 | LOC100471717 or CYP2J2 or CYP2U1 or CYP2E1 or ENSAMEG00000004376 or LOC100471407 or LOC100472774 or LOC100473028 or CYP19A1 or CYP2D6 or CYP2S1 or LOC100464347 or LOC100464844 or LOC100465345 or CYP4B1 or LOC100465091 or ENSAMEG00000026870 or CYP1B1 | 8651708
HMR 0950 | arachidonate + H+ + NADPH + O2 → 11,12-EET + H2O + NADP+ | cytosol | 1.14.14.1 | LOC100471717 or CYP2J2 or CYP2U1 or CYP2E1 or ENSAMEG00000004376 or LOC100471407 or LOC100472774 or LOC100473028 or CYP19A1 or CYP2D6 or CYP2S1 or LOC100464347 or LOC100464844 or LOC100465345 or CYP4B1 or LOC100465091 or ENSAMEG00000026870 or CYP1B1 | -
HMR_0953 | 11,12-EET + H2O → 11,12-DHET | cytosol | 3.3.2.9, 3.3.2.10 | EPHX2 or EPHX1 | -
HMR_1065 | 11,12-EET + ATP + CoA + 2 H2O + NAD+ + O2 → 9,10-epoxy-(6Z,12Z)-octadecadienoic acid + acetyl-CoA + AMP + H2O2 + NADH + PPi | cytosol | 1.1.1.35, 1.3.3.6, 2.3.1.154, 2.3.1.16, 3.1.2.2, 4.2.1.17, 5.1.99.4, 6.2.1.- | LOC100476252 or HADH or HADHA or ECHS1 or ACSF3 or HSD17B10 or AASDH or SLC27A2 or ACAA2 or ACOT7 or ACOX1 or SLC27A1 or ACSF2 or SLC27A3 or ENSAMEG00000012572 or ACOX3 or SLC27A4 or HSD17B4 or ACAA1 or LOC100478713 or ACOT4 | -
HMR_1066 | 9,10-epoxy-(6Z,12Z)-octadecadienoic acid + ATP + CoA + 2 H2O + NAD+ + O2 → 7,8-epoxy-(4Z,10Z)-hexadecadienoic acid + acetyl-CoA + AMP + 2 H+ + H2O2 + NADH + PPi | cytosol | 1.1.1.35, 1.3.3.6, 2.3.1.154, 2.3.1.16, 3.1.2.2, 4.2.1.17, 5.1.99.4, 6.2.1.- | LOC100476252 or HADH or HADHA or ECHS1 or ACSF3 or HSD17B10 or AASDH or SLC27A2 or ACAA2 or ACOT7 or ACOX1 or SLC27A1 or ACSF2 or SLC27A3 or ENSAMEG00000012572 or ACOX3 or SLC27A4 or HSD17B4 or ACAA1 or LOC100478713 or ACOT4 | -
HMR_1067 | 7,8-epoxy-(4Z,10Z)-hexadecadienoic acid + ATP + CoA + 2 H2O + NAD+ + O2 → 5,6-epoxy-(8Z)-tetradecenoic acid + acetyl-CoA + AMP + H2O2 + NADH + PPi | cytosol | 1.1.1.35, 1.3.3.6, 2.3.1.154, 2.3.1.16, 3.1.2.2, 4.2.1.17, 5.1.99.4, 6.2.1.- | LOC100476252 or HADH or HADHA or ECHS1 or ACSF3 or HSD17B10 or AASDH or SLC27A2 or ACAA2 or ACOT7 or ACOX1 or SLC27A1 or ACSF2 or SLC27A3 or ENSAMEG00000012572 or ACOX3 or SLC27A4 or HSD17B4 or ACAA1 or LOC100478713 or ACOT4 | -
HMR_0951 | arachidonate + FADH2 + O2 → 11,12-EET + FAD + H2O | cytosol | 1.14.14.1 | LOC100471717 or CYP2J2 or CYP2U1 or CYP2E1 or ENSAMEG00000004376 or LOC100471407 or LOC100472774 or LOC100473028 or CYP19A1 or CYP2D6 or CYP2S1 or LOC100464347 or LOC100464844 or LOC100465345 or CYP4B1 or LOC100465091 or ENSAMEG00000026870 or CYP1B1 | 8651708
HMR 0954 | arachidonate + H+ + NADPH + O2 → 14,15-EET + H2O + NADP+ | cytosol | 1.14.14.1 | LOC100471717 or CYP2J2 or CYP2U1 or CYP2E1 or ENSAMEG00000004376 or LOC100471407 or LOC100472774 or LOC100473028 or CYP19A1 or CYP2D6 or CYP2S1 or LOC100464347 or LOC100464844 or LOC100465345 or CYP4B1 or LOC100465091 or ENSAMEG00000026870 or CYP1B1 | -
HMR_0957 | 14,15-EET + H2O → 14,15-DHET | cytosol | 3.3.2.9, 3.3.2.10 | EPHX2 or EPHX1 | -
HMR_1068 | 14,15-EET + ATP + CoA + 2 H2O + NAD+ + O2 → 12,13-epoxy-(6Z,9Z)-octadecadienoic acid + acetyl-CoA + AMP + H2O2 + NADH + PPi | cytosol | 1.1.1.35, 1.3.3.6, 2.3.1.154, 2.3.1.16, 3.1.2.2, 4.2.1.17, 5.1.99.4, 6.2.1.- | LOC100476252 or HADH or HADHA or ECHS1 or ACSF3 or HSD17B10 or AASDH or SLC27A2 or ACAA2 or ACOT7 or ACOX1 or SLC27A1 or ACSF2 or SLC27A3 or ENSAMEG00000012572 or ACOX3 or SLC27A4 or HSD17B4 or ACAA1 or LOC100478713 or ACOT4 | -
HMR_1069 | 12,13-epoxy-(6Z,9Z)-octadecadienoic acid + ATP + CoA + 2 H2O + NAD+ + O2 → 10,11-epoxy-(4Z,7Z)-hexadecadienoic acid + acetyl-CoA + AMP + 2 H+ + H2O2 + NADH + PPi | cytosol | 1.1.1.35, 1.3.3.6, 2.3.1.154, 2.3.1.16, 3.1.2.2, 4.2.1.17, 5.1.99.4, 6.2.1.- | LOC100476252 or HADH or HADHA or ECHS1 or ACSF3 or HSD17B10 or AASDH or SLC27A2 or ACAA2 or ACOT7 or ACOX1 or SLC27A1 or ACSF2 or SLC27A3 or ENSAMEG00000012572 or ACOX3 or SLC27A4 or HSD17B4 or ACAA1 or LOC100478713 or ACOT4 | -
HMR_1070 | 10,11-epoxy-(4Z,7Z)-hexadecadienoic acid + ATP + CoA + H+ + 2 H2O + NAD+ + O2 → 8,9-epoxy-(5Z)-tetradecenoic acid + acetyl-CoA + AMP + H2O2 + NADH + PPi | cytosol | 1.1.1.35, 1.3.3.6, 2.3.1.154, 2.3.1.16, 3.1.2.2, 4.2.1.17, 5.1.99.4, 6.2.1.- | LOC100476252 or HADH or HADHA or ECHS1 or ACSF3 or HSD17B10 or AASDH or SLC27A2 or ACAA2 or ACOT7 or ACOX1 or SLC27A1 or ACSF2 or SLC27A3 or ENSAMEG00000012572 or ACOX3 or SLC27A4 or HSD17B4 or ACAA1 or LOC100478713 or ACOT4 | -
HMR_0955 | arachidonate + FADH2 + O2 → 14,15-EET + FAD + H2O | cytosol | 1.14.14.1 | LOC100471717 or CYP2J2 or CYP2U1 or CYP2E1 or ENSAMEG00000004376 or LOC100471407 or LOC100472774 or LOC100473028 or CYP19A1 or CYP2D6 or CYP2S1 or LOC100464347 or LOC100464844 or LOC100465345 or CYP4B1 or LOC100465091 or ENSAMEG00000026870 or CYP1B1 | 8651708
HMR_0956 | arachidonate + FADH2 + O2 → 14,15-EET + FAD + H2O | endoplasmic reticulum | 1.14.14.1 | LOC100471717 or CYP2J2 or CYP2U1 or CYP2E1 or ENSAMEG00000004376 or LOC100471407 or LOC100472774 or LOC100473028 or CYP19A1 or CYP2D6 or CYP2S1 or LOC100464347 or LOC100464844 or LOC100465345 or CYP4B1 or LOC100465091 or ENSAMEG00000026870 or CYP1B1 | 8651708
HMR_0958 | arachidonate + O2 → 5(S)-HPETE | cytosol | 1.13.11.34 | ALOX5 | 3118366, 3164719, 3006030
HMR_0959 | 5(S)-HPETE → H2O + leukotriene A4 | cytosol | 1.13.11.34 | ALOX5 | 3164719, 3118366, 3006030
Glutathione Peroxidase | 5(S)-HPETE + 2 GSH → 5(S)-HETE + GSSG + H2O | cytosol | 1.11.1.9 | GPX3 or SHISAL2A or GPX8 or GPX1 or GPX6 or GPX5 or GPX2 or ENSAMEG00000024312 or ENSAMEG00000030708 or ENSAMEG00000030812 | -
HMR_0961 | 5(S)-HETE + 2 H+ + O2 → H2O + leukotriene B4 | cytosol | 1.13.11.31 | ALOX12 | 1326548, 7929234
Carbonyl Reductase (NADPH) | leukotriene B4 + NADP+ ⇌ 5-oxo-12-HETE + H+ + NADPH | cytosol | 1.1.1.184 | ENSAMEG00000005440 or LOC100482919 or ENSAMEG00000006889 or ENSAMEG00000028070 | 1326548, 7929234
HMR 0979 | 5-oxo-12-HETE ⇌ 5-oxo-6-trans-LTB4 | cytosol | - | - | 1326548, 7929234
Carbonyl Reductase (NADPH) | 5,12-DiHETE + NADP+ ⇌ 5-oxo-12-HETE + H+ + NADPH | cytosol | 1.1.1.184 | ENSAMEG00000005440 or LOC100482919 or ENSAMEG00000006889 or DHRS4 or ENSAMEG00000028070 | 7929234, 1326548
Leukotriene-B4 20-Monooxygenase | H+ + leukotriene B4 + NADPH + O2 → 5,12,20-TriHETE + H2O + NADP+ | cytosol | 1.14.13.30 | - | 10224163, 2377602, 9837935
HMR_0969 | 5(S)-HETE + H+ + NADPH + O2 → 20-hydroxy-5S-HETE + H2O + NADP+ | cytosol | 1.14.13.30 | CYP4F22 or LOC100472316 | 7929234, 1326548
HMR_0971 | 5(S)-HETE + 2 H+ + O2 → 5,15-DiHETE + H2O | cytosol | 1.13.11.34 | ALOX5 | 1326548, 7929234
HMR_0973 | 5(S)-HETE + NADP+ ⇌ 5-oxo-ETE + H+ + NADPH | cytosol | 1.1.1.184 | ENSAMEG00000005440 or LOC100482919 or ENSAMEG00000006889 or DHRS4 or ENSAMEG00000028070 | 1326548, 7929234
HMR_0976 | 5-oxo-ETE + 2 H+ + O2 → 5-oxo-12-HETE + H2O | cytosol | 1.13.11.31 | ALOX12 | 7929234, 1326548
Arachidonate 12-Lipoxygenase | 2 5-oxo-ETE + O2 → 2 5-oxo-12-HETE | cytosol | 1.13.11.31 | ALOX12 | 1326548, 7929234
HMR_0988 | 15(S)-HETE + GSSG + H2O ⇌ 15(S)-HPETE + 2 GSH | cytosol | 1.11.1.9 | GPX3 or SHISAL2A or GPX8 or GPX1 or GPX6 or GPX5 or GPX2 or ENSAMEG00000024312 or ENSAMEG00000030708 or ENSAMEG00000030812 | -
HMR_0991 | 15(S)-HPETE ⇌ 15H-11,12-EETA | cytosol | 1.14.14.1 | LOC100471717 or CYP2J2 or CYP2U1 or CYP2E1 or ENSAMEG00000004376 or LOC100471407 or LOC100472774 or LOC100473028 or CYP19A1 or CYP2D6 or CYP2S1 or LOC100464347 or LOC100464844 or LOC100465345 or CYP4B1 or LOC100465091 or ENSAMEG00000026870 or CYP1B1 | -
HMR_0992 | 11,12,15-THETA ⇌ 15H-11,12-EETA + H2O | cytosol | 1.14.14.1 | LOC100471717 or CYP2J2 or CYP2U1 or CYP2E1 or ENSAMEG00000004376 or LOC100471407 or LOC100472774 or LOC100473028 or CYP19A1 or CYP2D6 or CYP2S1 or LOC100464347 or LOC100464844 or LOC100465345 or CYP4B1 or LOC100465091 or ENSAMEG00000026870 or CYP1B1 | -
HMR_0993 | 11h-14,15-EETA ⇌ 15(S)-HPETE | cytosol | 1.14.14.1 | LOC100471717 or CYP2J2 or CYP2U1 or CYP2E1 or ENSAMEG00000004376 or LOC100471407 or LOC100472774 or LOC100473028 or CYP19A1 or CYP2D6 or CYP2S1 or LOC100464347 or LOC100464844 or LOC100465345 or CYP4B1 or LOC100465091 or ENSAMEG00000026870 or CYP1B1 | -
HMR_1010 | 14,15-DiHETE ⇌ 15(S)-HPETE | cytosol | 1.13.11.31 | ALOX12 | 10224163
HMR_1015 | 15(S)-HPETE + O2 → 5,6-epoxytetraene + H2O2 | cytosol | 1.13.11.34 | ALOX5 | 9870464, 11323741
HMR_1020 | 5,6-epoxytetraene + H2O ⇌ lipoxin B4 | cytosol | 3.3.2.9, 3.3.2.10 | EPHX2 or EPHX1 | 11323741, 9870464
HMR_1025 | 5,6-epoxytetraene + H2O ⇌ lipoxin A4 | cytosol | 3.3.2.9, 3.3.2.10 | EPHX2 or EPHX1 | 9870464, 11323741
Arachidonate 12-Lipoxygenase | 12(S)-HPETE + 2 GSH → 12(S)-HETE + GSSG + H2O | cytosol | 1.13.11.31 | ALOX12 | -
HMR_1040 | 12(S)-HETE + NADP+ → 12-oxoETE + H+ + NADPH | cytosol | - | - | -
HMR_1071 | 12(S)-HETE + H+ + NADPH + O2 → 12,20-diHETE + H2O + NADP+ | cytosol | 1.14.13.30 | CYP4F22 or LOC100472316 | 3040745
HMR_1073 | 12(S)-HETE + 2 H+ + O2 → 11,12-dihydroxy-(5E,7E,9E,14Z)-eicosatetraenoate + H2O | cytosol | 1.13.11.31 | ALOX12 | -
HMR_1074 | 12(S)-HETE + H+ + NADH ⇌ 12-hetre + NAD+ | cytosol | 1.3.1.- | TECRL or HSD17B12 or PTGR1 | -
HMR_1075 | 12(S)-HETE + 2 H+ + O2 → H2O + leukotriene B4 | cytosol | 1.13.11.34 | ALOX5 | 9837935, 2377602, 10224163
HMR_1050 | GSH + hepoxilin A3 ⇌ hepoxilin A3-c | cytosol | 2.5.1.18 | GSTZ1 or GSTM3 or ENSAMEG00000005658 or GSTK1 or MGST3 or MGST2 or GSTT2B or GSTO1 or GSTO2 or MGST1 or ENSAMEG00000025154 or ENSAMEG00000027033 or HPGDS or ENSAMEG00000030458 or LOC100465480 | 9755286
HMR_1063 | 8(S)-HPETE + 2 GSH → 8(S)-HETE + GSSG + H2O | cytosol | 1.13.11.31 | ALOX12 | -
Glutathione Peroxidase | 5(S)-HPETE + 2 GSH → 5(S)-HETE + GSSG + H2O | mitochondria | 1.11.1.9 | GPX3 or SHISAL2A or GPX8 or GPX1 or GPX6 or GPX5 or GPX2 or ENSAMEG00000024312 or ENSAMEG00000030708 or ENSAMEG00000030812 | -
HMR_0964 | 5(S)-HETE + 2 H+ + O2 → H2O + leukotriene B4 | mitochondria | 1.13.11.31 | ALOX12 | 1326548, 7929234
Carbonyl Reductase (NADPH) | leukotriene B4 + NADP+ ⇌ H+ + NADPH + 5-oxo-12-HETE | mitochondria | 1.1.1.184 | DHRS4 | 1326548, 7929234
Carbonyl Reductase (NADPH) | 5(S)-HETE + NADP+ ⇌ H+ + NADPH + 5-oxo-ETE | mitochondria | 1.1.1.184 | DHRS4 | 1326548, 7929234
Arachidonate 12-Lipoxygenase | O2 + 2 5-oxo-ETE → 2 5-oxo-12-HETE | mitochondria | 1.13.11.31 | - | 1326548, 7929234
HMR_0967 | 5(S)-HETE + 2 H+ + O2 → H2O + leukotriene B4 | endoplasmic reticulum | 1.13.11.31 | ALOX12 | 1326548, 7929234
Leukotriene-B4 20-Monooxygenase | H+ + leukotriene B4 + NADPH + O2 → H2O + NADP+ + 5,12,20-TriHETE | endoplasmic reticulum | 1.14.13.30 | CYP4F22 or LOC100472316 | 10224163, 2377602, 9837935
Leukotriene-B4 20-Monooxygenase | 5,12-DiHETE + H+ + NADPH + O2 → 5,12,20-TriHETE + H2O + NADP+ | cytosol | 1.14.13.30 | CYP4F22 or LOC100472316 | 9837935, 2377602, 10224163
HMR_0983 | arachidonate + O2 → 15(S)-HPETE | cytosol | 1.13.11.33 | ALOX15B or ALOX15 | -
Arachidonate 15-Lipoxygenase | arachidonate + O2 → 15(S)-HPETE | nucleus | 1.13.11.33 | ALOX15B or ALOX15 | -
HMR_1011 | 14,15-DiHETE ⇌ 15(S)-HPETE | nucleus | 1.13.11.31 | ALOX12 | 10224163
HMR_1016 | 15(S)-HPETE + O2 → 5,6-epoxytetraene + H2O2 | nucleus | 1.13.11.34 | ALOX5 | 9870464, 11323741
HMR_1021 | 5,6-epoxytetraene + H2O ⇌ lipoxin B4 | nucleus | 3.3.2.9, 3.3.2.10 | EPHX2 or EPHX1 | 11323741, 9870464
HMR_1026 | 5,6-epoxytetraene + H2O ⇌ lipoxin A4 | nucleus | 3.3.2.9, 3.3.2.10 | EPHX2 or EPHX1 | 9870464, 11323741
Arachidonate 15-Lipoxygenase | arachidonate + O2 → 15(S)-HPETE | endoplasmic reticulum | 1.13.11.33 | ALOX15B or ALOX15 | -
HMR_1017 | 15(S)-HPETE + O2 → 5,6-epoxytetraene + H2O2 | endoplasmic reticulum | 1.13.11.34 | ALOX5 | 9870464, 11323741
HMR_1022 | 5,6-epoxytetraene + H2O ⇌ lipoxin B4 | endoplasmic reticulum | 3.3.2.9, 3.3.2.10 | EPHX2 or EPHX1 | 11323741, 9870464
HMR_1027 | 5,6-epoxytetraene + H2O ⇌ lipoxin A4 | endoplasmic reticulum | 3.3.2.9, 3.3.2.10 | EPHX2 or EPHX1 | 9870464, 11323741
HMR_0989 | 15(S)-HETE + NADP+ → 15-oxoETE + H+ + NADPH | cytosol | 1.1.1.232 | - | -
HMR_0990 | 15(S)-HETE + NAD+ → 15-oxoETE + H+ + NADH | cytosol | 1.1.1.232 | - | -
HMR_0994 | 11,14,15-THETA ⇌ 11h-14,15-EETA + H2O | cytosol | 1.14.14.1 | LOC100471717 or CYP2J2 or CYP2U1 or CYP2E1 or ENSAMEG00000004376 or LOC100471407 or LOC100472774 or LOC100473028 or CYP19A1 or CYP2D6 or CYP2S1 or LOC100464347 or LOC100464844 or LOC100465345 or CYP4B1 or LOC100465091 or ENSAMEG00000026870 or CYP1B1 | -
HMR_0995 | arachidonate + H+ + NADPH + O2 → 15(R)-HETE + H2O + NADP+ | cytosol | 1.14.99.1 | PTGS1 or PTGS2 | -
HMR_0998 | 15(R)-HETE + O2 → (5S,6S)-epoxy-(15R)-hydroxy-ETE + H2O | cytosol | 1.13.11.34 | ALOX5 | 11323741, 9870464
HMR_1002 | (5S,6S)-epoxy-(15R)-hydroxy-ETE + H2O ⇌ 15-epi-lipoxin A4 | cytosol | 3.3.2.9, 3.3.2.10 | EPHX2 or EPHX1 | 11323741, 9870464
HMR_1006 | (5S,6S)-epoxy-(15R)-hydroxy-ETE + H2O ⇌ 15-epi-lipoxin B4 | cytosol | 3.3.2.9, 3.3.2.10 | EPHX2 or EPHX1 | 11323741, 9870464
HMR_0997 | arachidonate + H+ + NADPH + O2 → 15(R)-HETE + H2O + NADP+ | endoplasmic reticulum | 1.14.99.1 | PTGS1 or PTGS2 | -
HMR_1000 | 15(R)-HETE + O2 → (5S,6S)-epoxy-(15R)-hydroxy-ETE + H2O | endoplasmic reticulum | 1.13.11.34 | ALOX5 | 11323741, 9870464
HMR_1004 | (5S,6S)-epoxy-(15R)-hydroxy-ETE + H2O ⇌ 15-epi-lipoxin A4 | endoplasmic reticulum | 3.3.2.9, 3.3.2.10 | EPHX2 or EPHX1 | 11323741, 9870464
HMR_1008 | (5S,6S)-epoxy-(15R)-hydroxy-ETE + H2O ⇌ 15-epi-lipoxin B4 | endoplasmic reticulum | 3.3.2.9, 3.3.2.10 | EPHX2 or EPHX1 | 11323741, 9870464
HMR_1013 | 14,15-DiHETE + 2 H+ + O2 → H2O + lipoxin B4 | cytosol | 1.13.11.34 | ALOX5 | 9870464, 11323741
HMR_1014 | 14,15-DiHETE + 2 H+ + O2 → H2O + lipoxin B4 | nucleus | 1.13.11.34 | ALOX5 | 9870464, 11323741
HMR_1029 | arachidonate + O2 → 12(S)-HPETE | cytosol | 1.13.11.31 | ALOX12 | -
HMR_1041 | 12(S)-HPETE ⇌ hepoxilin B3 | cytosol | 5.4.4.- | - | -
HMR_1042 | H2O + hepoxilin B3 ⇌ trioxilin B3 | cytosol | - | - | -
HMR_1043 | 12(S)-HPETE ⇌ hepoxilin A3 | cytosol | 1.11.1.9 | GPX3 or SHISAL2A or GPX8 or GPX1 or GPX6 or GPX5 or GPX2 or ENSAMEG00000024312 or ENSAMEG00000030708 or ENSAMEG00000030812 | 9837935, 3942774, 2377602, 10224163
HMR_1055 | H2O + hepoxilin A3 ⇌ trioxilin A3 | cytosol | 3.3.2.9, 3.3.2.10 | EPHX2 or EPHX1 | 3942774
HMR_1059 | H+ + hepoxilin A3 + NADPH + O2 → 20-OH-hepoxilin A3 + H2O + NADP+ | cytosol | 1.14.13.30 | CYP4F22 or LOC100472316 | 9837935, 2377602, 10224163
Arachidonate:Oxygen 12-Oxidoreductase | arachidonate + O2 → 12(S)-HPETE | extracellular | 1.13.11.31 | ALOX12 | -
HMR_1045 | 12(S)-HPETE ⇌ hepoxilin A3 | extracellular | 1.11.1.9 | GPX3 or SHISAL2A or GPX8 or GPX1 or GPX6 or GPX5 or GPX2 or ENSAMEG00000024312 or ENSAMEG00000030708 or ENSAMEG00000030812 | 9837935, 3942774, 2377602, 10224163
Arachidonate:Oxygen 12-Oxidoreductase | arachidonate + O2 → 12(S)-HPETE | endoplasmic reticulum | 1.13.11.31 | ALOX12 | -
Arachidonate 12-Lipoxygenase | 12(S)-HPETE + 2 GSH → 12(S)-HETE + GSSG + H2O | endoplasmic reticulum | 1.13.11.31 | ALOX12 | -
HMR_1072 | 12(S)-HETE + H+ + NADPH + O2 → 12,20-diHETE + H2O + NADP+ | endoplasmic reticulum | 1.14.13.30 | CYP4F22 or LOC100472316 | 3040745
Arachidonate 5-Lipoxygenase | 12(S)-HETE + 2 H+ + O2 → H2O + leukotriene B4 | endoplasmic reticulum | 1.13.11.34 | ALOX5 | 9837935, 2377602, 10224163
HMR_1049 | 12(S)-HPETE ⇌ hepoxilin A3 | endoplasmic reticulum | 1.11.1.9 | GPX3 or SHISAL2A or GPX8 or GPX1 or GPX6 or GPX5 or GPX2 or ENSAMEG00000024312 or ENSAMEG00000030708 or ENSAMEG00000030812 | 9837935, 3942774, 2377602, 10224163
HMR_1053 | GSH + hepoxilin A3 ⇌ hepoxilin A3-c | endoplasmic reticulum | 2.5.1.18 | GSTZ1 or GSTM3 or ENSAMEG00000005658 or GSTK1 or MGST3 or MGST2 or GSTT2B or GSTO1 or GSTO2 or MGST1 or ENSAMEG00000025154 or ENSAMEG00000027033 or HPGDS or ENSAMEG00000030458 or LOC100465480 | 9755286
HMR_1057 | H2O + hepoxilin A3 ⇌ trioxilin A3 | endoplasmic reticulum | 3.3.2.9, 3.3.2.10 | EPHX2 or EPHX1 | 3942774
HMR_1061 | H+ + hepoxilin A3 + NADPH + O2 → 20-OH-hepoxilin A3 + H2O + NADP+ | endoplasmic reticulum | 1.14.13.30 | CYP4F22 or LOC100472316 | 9837935, 2377602, 10224163
HMR_1062 | arachidonate + O2 → 8(S)-HPETE | cytosol | 1.13.11.31 | ALOX12 | -
HMR_1064 | arachidonate + O2 → (11R)-HPETE | cytosol | 1.13.11.31 | ALOX12 | -
HMR_1079 | arachidonate + glycerol + 5 H+ → 2 H2O + noladin-ether | cytosol | 3.5.1.99 | FAAH | -
HMR_3015 | arachidonyl-CoA + H2O → arachidonate + CoA + H+ | peroxisome | 3.1.2.2, 3.1.2.22 | LOC100476252 or PPT2 or EGFL8 or PPT1 or ACOT7 or LOC100478713 or ACOT6 or ACOT4 | 10092594, 6151837
Arachidonate 15-Lipoxygenase | arachidonate + O2 → 15(S)-HPETE | peroxisome | 1.13.11.33 | ALOX15B or ALOX15 | -
HMR_1018 | 15(S)-HPETE + O2 → 5,6-epoxytetraene + H2O2 | peroxisome | 1.13.11.34 | ALOX5 | 9870464, 11323741
HMR_1023 | 5,6-epoxytetraene + H2O ⇌ lipoxin B4 | peroxisome | 3.3.2.9, 3.3.2.10 | EPHX2 or EPHX1 | 11323741, 9870464
HMR_1028 | 5,6-epoxytetraene + H2O ⇌ lipoxin A4 | peroxisome | 3.3.2.9, 3.3.2.10 | EPHX2 or EPHX1 | 9870464, 11323741
HMR_0996 | arachidonate + H+ + NADPH + O2 → 15(R)-HETE + H2O + NADP+ | peroxisome | 1.14.99.1 | PTGS1 or PTGS2 | -
HMR_0999 | 15(R)-HETE + O2 → (5S,6S)-epoxy-(15R)-hydroxy-ETE + H2O | peroxisome | 1.13.11.34 | ALOX5 | 11323741, 9870464
HMR_1003 | (5S,6S)-epoxy-(15R)-hydroxy-ETE + H2O ⇌ 15-epi-lipoxin A4 | peroxisome | 3.3.2.9, 3.3.2.10 | EPHX2 or EPHX1 | 11323741, 9870464
HMR_1007 | (5S,6S)-epoxy-(15R)-hydroxy-ETE + H2O ⇌ 15-epi-lipoxin B4 | peroxisome | 3.3.2.9, 3.3.2.10 | EPHX2 or EPHX1 | 11323741, 9870464
HMR_1034 | arachidonate + O2 → 12(S)-HPETE | peroxisome | 1.13.11.31 | ALOX12 | -
HMR_1048 | 12(S)-HPETE ⇌ hepoxilin A3 | peroxisome | 1.11.1.9 | GPX3 or SHISAL2A or GPX8 or GPX1 or GPX6 or GPX5 or GPX2 or ENSAMEG00000024312 or ENSAMEG00000030708 or ENSAMEG00000030812 | 9837935, 3942774, 2377602, 10224163
HMR_1054 | GSH + hepoxilin A3 ⇌ hepoxilin A3-c | peroxisome | 2.5.1.18 | GSTZ1 or GSTM3 or ENSAMEG00000005658 or GSTK1 or MGST3 or MGST2 or GSTT2B or GSTO1 or GSTO2 or MGST1 or ENSAMEG00000025154 or ENSAMEG00000027033 or HPGDS or ENSAMEG00000030458 or LOC100465480 | 9755286
HMR_1058 | H2O + hepoxilin A3 ⇌ trioxilin A3 | peroxisome | 3.3.2.9, 3.3.2.10 | EPHX2 or EPHX1 | 3942774
Arachidonate 5-Lipoxygenase | O2 + 15(R)-HETE → H2O + (5S,6S)-epoxy-(15R)-hydroxy-ETE | nucleus | 1.13.11.34 | ALOX5 | 11323741, 9870464
Unspecific Monooxygenase | arachidonate + FADH2 + O2 → FAD + H2O + 11,12-EET | endoplasmic reticulum | 1.14.14.1 | LOC100471717 or CYP2J2 or CYP2E1 or ENSAMEG00000004376 or LOC100471407 or LOC100472774 or LOC100473028 or CYP19A1 or CYP2D6 or CYP2S1 or LOC100464347 or LOC100464844 or LOC100465345 or CYP4B1 or LOC100465091 or ENSAMEG00000026870 or CYP1B1 | 8651708
Leukotriene-B4 20-Monooxygenase | 5(S)-HETE + H+ + NADPH + O2 → H2O + NADP+ + 20-hydroxy-5S-HETE | endoplasmic reticulum | 1.14.13.30 | CYP4F22 or LOC100472316 | 1326548, 7929234
Arachidonate 5-Lipoxygenase | O2 + 2 5(S)-HETE → 2 5,15-DiHETE | nucleus | 1.13.11.34 | ALOX5 | 1326548, 7929234
Carbonyl Reductase (NADPH) | NADP+ + 5(S)-HETE ⇌ H+ + NADPH + 5-oxo-ETE | peroxisome | 1.1.1.184 | DHRS4 | 1326548, 7929234
Arachidonate 12-Lipoxygenase | O2 + 2 5-oxo-ETE → 2 5-oxo-12-HETE | peroxisome | 1.13.11.31 | - | 1326548, 7929234
Carbonyl Reductase (NADPH) | leukotriene B4 + NADP+ ⇌ H+ + NADPH + 5-oxo-12-HETE | peroxisome | 1.1.1.184 | DHRS4 | 1326548, 7929234
Arachidonate 5-Lipoxygenase | O2 + 2 12(S)-HETE → 2 leukotriene B4 | nucleus | 1.13.11.34 | ALOX5 | 10224163, 2377602, 9837935
Glutathione Peroxidase | 12(S)-HPETE ⇌ hepoxilin A3 | mitochondria | 1.11.1.9 | GPX1 | 10224163, 2377602, 3942774, 9837935
Glutathione Transferase | GSH + hepoxilin A3 ⇌ hepoxilin A3-c | mitochondria | 2.5.1.18 | GSTZ1 or GSTK1 or MGST1 | 9755286
Arachidonate 12-Lipoxygenase | O2 + 2 5(S)-HETE → 2 leukotriene B4 | nucleus | 1.13.11.31 | - | 1326548, 7929234
Arachidonate 12-Lipoxygenase | O2 + 2 5(S)-HETE → 2 leukotriene B4 | peroxisome | 1.13.11.31 | - | 1326548, 7929234

Genes: LOC100471717, CYP2J2, CYP2U1, CYP2E1, ENSAMEG00000004376, LOC100471407, LOC100472774, LOC100473028, CYP19A1, CYP2D6, CYP2S1, LOC100464347, LOC100464844, LOC100465345, CYP4B1, LOC100465091, ENSAMEG00000026870, CYP1B1, EPHX2, EPHX1, ALOX5, GPX3, SHISAL2A, GPX8, GPX1, GPX6, GPX5, GPX2, ENSAMEG00000024312, ENSAMEG00000030708, ENSAMEG00000030812, ALOX12, CYP4F22, LOC100472316, ENSAMEG00000005440, LOC100482919, ENSAMEG00000006889, DHRS4, ENSAMEG00000028070, ALOX15B, ALOX15, PTGS1, PTGS2, GSTZ1, GSTM3, ENSAMEG00000005658, GSTK1, MGST3, MGST2, GSTT2B, GSTO1, GSTO2, MGST1, ENSAMEG00000025154, ENSAMEG00000027033, HPGDS, ENSAMEG00000030458, LOC100465480, LOC100476252, HADH, HADHA, ECHS1, ACSF3, HSD17B10, AASDH, SLC27A2, ACAA2, ACOT7, ACOX1, SLC27A1, ACSF2, SLC27A3, ENSAMEG00000012572, ACOX3, SLC27A4, HSD17B4, ACAA1, LOC100478713, ACOT4, TECRL, HSD17B12, PTGR1, FAAH, PPT2, EGFL8, PPT1, ACOT6

Subsystem: Arachidonic acid metabolism